A KEGG organism pathway
Organism: Flagellimonas rhodophyticola (Prokaryotes > Bacteria > Bacteroidota > Flagellimonas)
Genes are placed on KEGG's reference pathway by orthology. The organism may not use every step.
Only part of this genome's gene assignments is listed here.

[Reaction sequence 1 (genes listed for only part of it)]
Step 1: Glycine + Lipoylprotein => [Protein]-S8-aminomethyldihydrolipoyllysine + CO2. Reaction R03425.
Step 2: [Protein]-S8-aminomethyldihydrolipoyllysine + Tetrahydrofolate <=> Dihydrolipoylprotein + 5,10-Methylenetetrahydrofolate + Ammonia (R04125, EC 2.1.2.10). Catalysed by glycine cleavage system T protein (aminomethyltransferase): gcvT (ACOKFG_09320).
Step 3: Dihydrolipoylprotein <=> Lipoylprotein. Dihydrolipoylprotein + NAD+ <=> Lipoylprotein + NADH + H+ (R03815, EC 1.8.1.4). Catalysed by dihydrolipoyl dehydrogenase: lpdA (ACOKFG_09045), lpdA (ACOKFG_12590).
Step 4: From the substrate of step 2: Glycine + Tetrahydrofolate => Ammonia + 5,10-Methylenetetrahydrofolate. Glycine + Tetrahydrofolate + NAD+ <=> 5,10-Methylenetetrahydrofolate + Ammonia + CO2 + NADH + H+ (R01221, EC 1.4.1.27). Catalysed by dihydrolipoyl dehydrogenase: lpdA; glycine cleavage system T protein (aminomethyltransferase): gcvT.

[Further reactions]
- Enzyme N6-(dihydrolipoyl)lysine <=> Enzyme N6-(lipoyl)lysine. Enzyme N6-(dihydrolipoyl)lysine + NAD+ <=> Enzyme N6-(lipoyl)lysine + NADH + H+ (R07618, EC 1.8.1.4). Catalysed by dihydrolipoyl dehydrogenase: lpdA.
- [Dihydrolipoyllysine-residue succinyltransferase] S-glutaryldihydrolipoyllysine => Enzyme N6-(dihydrolipoyl)lysine + Glutaryl-CoA. Glutaryl-CoA + Enzyme N6-(dihydrolipoyl)lysine <=> CoA + [Dihydrolipoyllysine-residue succinyltransferase] S-glutaryldihydrolipoyllysine (R02571, EC 2.3.1.61). Catalysed by 2-oxoglutarate dehydrogenase E2 component (dihydrolipoamide succinyltransferase): odhB (ACOKFG_06035).
- [Dihydrolipoyllysine-residue succinyltransferase] S-succinyldihydrolipoyllysine => Succinyl-CoA + Enzyme N6-(dihydrolipoyl)lysine. Succinyl-CoA + Enzyme N6-(dihydrolipoyl)lysine <=> CoA + [Dihydrolipoyllysine-residue succinyltransferase] S-succinyldihydrolipoyllysine (R02570, EC 2.3.1.61). Catalysed by 2-oxoglutarate dehydrogenase E2 component (dihydrolipoamide succinyltransferase): odhB.

This pathway is Lipoic acid metabolism - Flagellimonas rhodophyticola.
KEGG pathway frh00785
Class: Metabolism > Metabolism of cofactors and vitamins
